Target: Tspan6
Organism: Rattus norvegicus (translated from human by orthology)
Identifier: A0A8I6A7Q5

Regulation collected from pathway and interaction resources:
- Binding partners, no direction known: Chd3 [HPRD, SPIKE; PMID 16169070]; Lrif1 [HPRD, SPIKE; PMID 16169070]